Pathway: Acute myeloid leukemia - Pan paniscus (bonobo)
KEGG pathway pps05221
Organism: Pan paniscus (bonobo) (Eukaryotes > Animals > Mammals > Primates)
Derived from the reference map by orthology, which does not show that the pathway is active here.
Class: Human Diseases > Cancer: specific types

Interactions and regulation (reference wiring, genes placed by orthology):
* Key: -> activation, -| inhibition, => induced expression, =| repressed expression, --- binding, -+- dissociation, ..> indirect effect, -/- lost interaction, ... state change.
* KIT -> PIK3CD group (PIK3CD, PIK3CB, PIK3CA, PIK3R2, PIK3R3, PIK3R1); GRB2; STAT3/STAT5A/100989105 [STAT5B]
* GRB2 -> SOS1/SOS2
* SOS1/SOS2 -> HRAS/KRAS/NRAS
* HRAS/KRAS/NRAS -> PIK3CD group; BRAF/RAF1/ARAF
* PIK3CD group is linked to AKT3/AKT1/AKT2 via Phosphatidylinositol-3,4,5-trisphosphate
* AKT3/AKT1/AKT2 -> CHUK group (CHUK, IKBKB, IKBKG, 117977645 [IKBKG]); MTOR (phosphorylation)
* AKT3/AKT1/AKT2 -| BAD (phosphorylation)
* CHUK group ..> NFKB1/RELA
* MTOR -> RPS6KB2/RPS6KB1
* MTOR -| EIF4EBP1
* BRAF/RAF1/ARAF -> MAP2K1/MAP2K2/100988437 [MAP2K2] (phosphorylation)
* MAP2K1/MAP2K2/100988437 [MAP2K2] -> MAPK3/MAPK1 (phosphorylation)
* STAT3/STAT5A/100989105 [STAT5B] => PIM1; PIM2
* FLT3 -> PIK3CD group; GRB2; STAT3/STAT5A/100989105 [STAT5B]
* FLT3 -| CEBPA; SPI1
* SPI1 -/- CD14; ITGAM; FCGR1A
* CEBPA -/- PER2
* NRAS -> PIK3CD group; BRAF/RAF1/ARAF
* KRAS -> PIK3CD group; BRAF/RAF1/ARAF
* RUNX1 -/- CSF1R; MPO; CSF2; IL3
* RUNX1/RUNX1T1 -| CEBPA; SPI1
* RUNX1/RUNX1T1 => JUP
* JUP => CCND1; MYC; PPARD
* JUP --- TCF7 group (TCF7, TCF7L1, TCF7L2, LEF1)
* SPI1 -/- CSF1R
* RARA/PML => CCNA1/CCNA2; JUP; RARA/ZBTB16; MYC
* RARA/PML -| SPI1
* RARA/PML =| CEBPE; BCL2A1
* RARA/ZBTB16 => CCNA1/CCNA2; JUP
* RARA/ZBTB16 =| DUSP6

Genes:
* PIK3CD (100989732): phosphatidylinositol 4,5-bisphosphate 3-kinase catalytic subunit delta isoform isoform X1 [K00922; EC 2.7.1.153]
* PIK3CB (100990108): phosphatidylinositol 4,5-bisphosphate 3-kinase catalytic subunit beta isoform isoform X1 [K00922; EC 2.7.1.153]
* PIK3CA (100990828): phosphatidylinositol 4,5-bisphosphate 3-kinase catalytic subunit alpha isoform [K00922; EC 2.7.1.153]
* BAD (100988665): bcl2-associated agonist of cell death [K02158]
* BCL2A1 (100968896): hematopoietic Bcl-2-related protein A1 [K02162]
* NFKB1 (100979341): nuclear factor NF-kappa-B p105 subunit isoform X1 [K02580]
* TCF7 (100980839): transcription factor 7 isoform X2 [K02620]
* PER2 (100971888): period circadian protein homolog 2 [K02633]
* PIK3R2 (100969981): phosphatidylinositol 3-kinase regulatory subunit beta [K02649]
* PIK3R3 (100986080): phosphatidylinositol 3-kinase regulatory subunit gamma isoform X2 [K02649]
* PIK3R1 (100994315): phosphatidylinositol 3-kinase regulatory subunit alpha isoform X1 [K02649]
* HRAS (100993386): GTPase HRas isoform X1 [K02833]
* SOS1 (100972953): son of sevenless homolog 1 isoform X1 [K03099]
* SOS2 (100980038): LOW QUALITY PROTEIN: son of sevenless homolog 2 [K03099]
* GRB2 (100993451): growth factor receptor-bound protein 2 [K04364]
* BRAF (100971666): serine/threonine-protein kinase B-raf isoform X1 [K04365; EC 2.7.11.1]
* RAF1 (100972902): RAF proto-oncogene serine/threonine-protein kinase isoform X1 [K04366; EC 2.7.11.1]
* MAP2K1 (100988422): dual specificity mitogen-activated protein kinase kinase 1 [K04368; EC 2.7.12.2]
* MAP2K2 (100977025): dual specificity mitogen-activated protein kinase kinase 2 isoform X3 [K04369; EC 2.7.12.2]
* 100988437: dual specificity mitogen-activated protein kinase kinase 2-like [K04369; EC 2.7.12.2]
* MAPK3 (100979542): mitogen-activated protein kinase 3 isoform X1 [K04371; EC 2.7.11.24]
* MAPK1 (100995567): mitogen-activated protein kinase 1 [K04371; EC 2.7.11.24]
* MYC (103786410): myc proto-oncogene protein [K04377]
* CD14 (100972677): monocyte differentiation antigen CD14 [K04391]
* AKT3 (100969217): RAC-gamma serine/threonine-protein kinase isoform X3 [K04456; EC 2.7.11.1]
* AKT1 (100969444): RAC-alpha serine/threonine-protein kinase [K04456; EC 2.7.11.1]
* AKT2 (100991804): RAC-beta serine/threonine-protein kinase isoform X1 [K04456; EC 2.7.11.1]
* CHUK (100995228): inhibitor of nuclear factor kappa-B kinase subunit alpha isoform X1 [K04467; EC 2.7.11.10]
* TCF7L1 (100968002): transcription factor 7-like 1 isoform X1 [K04490]
* TCF7L2 (100978424): transcription factor 7-like 2 isoform X1 [K04491]
* LEF1 (100995847): lymphoid enhancer-binding factor 1 isoform X2 [K04492]
* CCND1 (100995605): G1/S-specific cyclin-D1 isoform X2 [K04503]
* PPARD (100968408): peroxisome proliferator-activated receptor delta isoform X1 [K04504]
* RPS6KB2 (100986739): ribosomal protein S6 kinase beta-2 isoform X2 [K04688; EC 2.7.11.1]
* RPS6KB1 (100995177): ribosomal protein S6 kinase beta-1 isoform X1 [K04688; EC 2.7.11.1]
* STAT3 (100987766): signal transducer and activator of transcription 3 isoform X7 [K04692]
* PIM1 (100995645): serine/threonine-protein kinase pim-1 [K04702; EC 2.7.11.1]
* RELA (100988429): transcription factor p65 isoform X1 [K04735]
* IL3 (100967294): interleukin-3 [K04736]
* CSF1R (100974967): macrophage colony-stimulating factor 1 receptor [K05090; EC 2.7.10.1]
* KIT (100985935): mast/stem cell growth factor receptor Kit isoform X7 [K05091; EC 2.7.10.1]
* FLT3 (100989601): receptor-type tyrosine-protein kinase FLT3 [K05092; EC 2.7.10.1]
* CSF2 (100995954): granulocyte-macrophage colony-stimulating factor [K05427]
* ITGAM (100992002): integrin alpha-M isoform X1 [K06461]
* FCGR1A (100984157): high affinity immunoglobulin gamma Fc receptor I isoform X2 [K06498]
* CCNA1 (100983938): cyclin-A1 isoform X1 [K06627]
* CCNA2 (100987900): cyclin-A2 [K06627]
* MTOR (100980204): serine/threonine-protein kinase mTOR [K07203; EC 2.7.11.1]
* EIF4EBP1 (100972246): eukaryotic translation initiation factor 4E-binding protein 1 [K07205]
* IKBKB (100989390): inhibitor of nuclear factor kappa-B kinase subunit beta isoform X1 [K07209; EC 2.7.11.10]
* IKBKG (100987483): NF-kappa-B essential modulator isoform X1 [K07210]
* 117977645: NF-kappa-B essential modulator-like isoform X1 [K07210]
* KRAS (100990801): GTPase KRas isoform X1 [K07827]
* NRAS (100970465): GTPase NRas isoform X2 [K07828]
* RUNX1 (100985479): runt-related transcription factor 1 isoform X1 [K08367]
* RARA (100967548): retinoic acid receptor alpha isoform X2 [K08527]
* PIM2 (100982473): serine/threonine-protein kinase pim-2 [K08806; EC 2.7.11.1]
* ARAF (100990590): serine/threonine-protein kinase A-Raf isoform X1 [K08845; EC 2.7.11.1]
* CEBPA (100984674): CCAAT/enhancer-binding protein alpha [K09055]
* SPI1 (100969631): transcription factor PU.1 isoform X2 [K09438]
* CEBPE (100982022): CCAAT/enhancer-binding protein epsilon [K10051]
* RUNX1T1 (100978930): protein CBFA2T1 isoform X3 [K10053]
* PML (100993007): protein PML [K10054; EC 2.3.2.-]
* ZBTB16 (100985460): zinc finger and BTB domain-containing protein 16 [K10055]
* JUP (100974976): junction plakoglobin [K10056]
* MPO (100992079): myeloperoxidase [K10789; EC 1.11.2.2]
* STAT5A (100988550): signal transducer and activator of transcription 5A isoform X1 [K11223]
* 100989105: signal transducer and activator of transcription 5B isoform X1 [K11224]
* DUSP6 (100974933): dual specificity protein phosphatase 6 [K21946; EC 3.1.3.16, 3.1.3.48]
